Glycolysis in Sphingobium indicum BiD32

Class: Carbohydrate degradation. Proteins placed by automatic annotation (unreviewed entries).

Sub-pathway: D-glyceraldehyde 3-phosphate and glycerone phosphate from D-glucose
Step 2 of 4: glucose-6-phosphate isomerase (EC 5.3.1.9). Genes: tal (EBBID32_13900, N1MJC5), pgi (EBBID32_29890, N1MN52)
  alpha-D-glucose 6-phosphate = beta-D-fructose 6-phosphate [RHEA:11816]

Sub-pathway: D-glyceraldehyde 3-phosphate from glycerone phosphate
Step 1 of 1: triose-phosphate isomerase (EC 5.3.1.1). Genes: tpiA (EBBID32_19530, N1MPN0)
  D-glyceraldehyde 3-phosphate = dihydroxyacetone phosphate [RHEA:18585]

Sub-pathway: pyruvate from D-glyceraldehyde 3-phosphate
Step 2 of 5: phosphoglycerate kinase (EC 2.7.2.3). Genes: pgk (EBBID32_2100, N1MF71)
  (2R)-3-phosphoglycerate + ATP = (2R)-3-phospho-glyceroyl phosphate + ADP [RHEA:14801]
Step 3 of 5: phosphoglycerate mutase (2,3-diphosphoglycerate-dependent) (EC 5.4.2.11); phosphoglycerate mutase (2,3-diphosphoglycerate-independent) (EC 5.4.2.12). Genes: gpmA (EBBID32_4340, N1MKX3)
  (2R)-2-phosphoglycerate = (2R)-3-phosphoglycerate [RHEA:15901]
Step 4 of 5: phosphopyruvate hydratase (EC 4.2.1.11). Genes: eno (EBBID32_17470, N1MPM3)
  (2R)-2-phosphoglycerate = phosphoenolpyruvate + H2O [RHEA:10164]
Step 5 of 5: pyruvate kinase (EC 2.7.1.40). Genes: EBBID32_21540 (N1MKP8)
  pyruvate + ATP = phosphoenolpyruvate + ADP + H(+) [RHEA:18157]

Not placed at a step:
Other members. Genes: EBBID32_2110 (N1MFY7)
